3,8-divinyl-chlorophyllide a biosynthesis III (aerobic, light independent)

Organism: Rhodobacter sphaeroides 2.4.1
Source: GCF_000012905Cyc 28.1 (computationally predicted pathway/genome database)

Reaction steps:
1. uroporphyrinogen-III + 4 H+ => coproporphyrinogen III + 4 CO2 (EC 4.1.1.37; UROGENDECARBOX-RXN)
   enzyme: uroporphyrinogen decarboxylase, encoded by hemE (RSP_0680)
2. coproporphyrinogen III + dioxygen + 2 H+ => protoporphyrinogen IX + 2 CO2 + 2 H2O (EC 1.3.3.3; RXN0-1461)
   enzyme: coproporphyrinogen oxidase, encoded by hemF (RSP_0682)
3. protoporphyrinogen IX + 3 dioxygen => protoporphyrin IX + 3 hydrogen peroxide (EC 1.3.3.4; PROTOPORGENOXI-RXN)
   no enzyme is linked to this step in the database
4. ATP + protoporphyrin IX + Mg2+ + H2O => 3 H+ + Mg-protoporphyrin + phosphate + ADP (EC 6.6.1.1; RXN1F-20)
   enzyme: Mg chelatase-related protein, encoded by RSP_1816
   enzyme: Magnesium-chelatase, subunit D, encoded by bchD (RSP_0274)
   enzyme: Magnesium-chelatase, BchO, encoded by bchO (RSP_0275)
   enzyme: protoporphyrin IX magnesium-chelatase, encoded by bchI (RSP_0273)
5. S-adenosyl-L-methionine + Mg-protoporphyrin => S-adenosyl-L-homocysteine + magnesium-protoporphyrin IX 13-monomethyl ester (EC 2.1.1.11; RXN-MG-PROTOPORPHYRIN-METHYLESTER-SYN)
   enzyme: Mg-protoporphyrin IX methyltransferase, encoded by bchM (RSP_0289)
6. magnesium-protoporphyrin IX 13-monomethyl ester + dioxygen + NADPH + H+ => 131-hydroxy-magnesium-protoporphyrin IX 13-monomethyl ester + NADP+ + H2O (EC 1.14.13.81; RXN-5282)
   enzyme: Mg-protoporphyrin IX monomethyl ester (oxidative) cyclase, encoded by RSP_0294
7. 131-hydroxy-magnesium-protoporphyrin IX 13-monomethyl ester + NADPH + H+ + dioxygen => 131-oxo-magnesium-protoporphyrin IX 13-monomethyl ester + NADP+ + 2 H2O (EC 1.14.13.81; RXN-5283)
   enzyme: Mg-protoporphyrin IX monomethyl ester (oxidative) cyclase, encoded by RSP_0294
8. 131-oxo-magnesium-protoporphyrin IX 13-monomethyl ester + dioxygen + NADPH => 3,8-divinyl protochlorophyllide a + NADP+ + 2 H2O (EC 1.14.13.81; RXN-5284)
   enzyme: Mg-protoporphyrin IX monomethyl ester (oxidative) cyclase, encoded by RSP_0294
9. 3,8-divinyl protochlorophyllide a + 2 reduced ferredoxin [iron-sulfur] cluster + 2 ATP + 2 H2O => 3,8-divinyl chlorophyllide a + 2 oxidized ferredoxin [iron-sulfur] cluster + 2 ADP + 2 phosphate (EC 1.3.7.7; RXN-17485)
   enzyme: ferredoxin protochlorophyllide reductase, encoded by bchL (RSP_0288) + bchB (RSP_0286) + bchN (RSP_0285)

Genes (11): hemE, hemF, RSP_1816, bchD, bchO, bchI, bchM, RSP_0294, bchL, bchB, bchN

Identifier: PWY-7159
Synonyms: light-independent aerobic 3,8-divinyl-chlorophyllide a biosynthesis
Pathway class: Chlorophyllide a Biosynthesis
Linked pathways: uroporphyrinogen-III -> tetrapyrrole biosynthesis I (from glutamate)
Evidence: computational
